Organism: Chlamydomonas reinhardtii
Source: MapMan bin assignment (PLAZA 5.0)

Genes assigned to this bin (1):
- CHLRE_17g738300v5 (uncharacterized protein)

MapMan bin: Protein biosynthesis > ribosome biogenesis > large ribosomal subunit (LSU) > LSU proteome > component RPP1
Identifier: 17.1.2.1.46
Parent bin: Protein biosynthesis > ribosome biogenesis > large ribosomal subunit (LSU) > LSU proteome
